Organism: Hebeloma cylindrosporum. Proteins placed by automatic annotation (unreviewed entries).

Sub-pathway: chorismate from D-erythrose 4-phosphate and phosphoenolpyruvate
Step 1 of 7: 3-deoxy-7-phosphoheptulonate synthase (EC 2.5.1.54). Genes: M413DRAFT_77655 (A0A0C3BXY7)
  D-erythrose 4-phosphate + phosphoenolpyruvate + H2O = 7-phospho-2-dehydro-3-deoxy-D-arabino-heptonate + phosphate [RHEA:14717]
Step 6 of 7: 3-phosphoshikimate 1-carboxyvinyltransferase (EC 2.5.1.19); 3-dehydroquinate synthase (EC 4.2.3.4); 3-dehydroquinate dehydratase (EC 4.2.1.10); shikimate dehydrogenase (NADP(+)) (EC 1.1.1.25); shikimate kinase (EC 2.7.1.71). Genes: M413DRAFT_18098 (A0A0C3CJ19)
  3-phosphoshikimate + phosphoenolpyruvate = 5-O-(1-carboxyvinyl)-3-phosphoshikimate + phosphate [RHEA:21256]
  7-phospho-2-dehydro-3-deoxy-D-arabino-heptonate = 3-dehydroquinate + phosphate [RHEA:21968]
  3-dehydroquinate = 3-dehydroshikimate + H2O [RHEA:21096]
  shikimate + NADP(+) = 3-dehydroshikimate + NADPH + H(+) [RHEA:17737]
  shikimate + ATP = 3-phosphoshikimate + ADP + H(+) [RHEA:13121]
Step 7 of 7: chorismate synthase (EC 4.2.3.5). Genes: M413DRAFT_439684 (A0A0C3CGX3)
  5-O-(1-carboxyvinyl)-3-phosphoshikimate = chorismate + phosphate [RHEA:21020]

Pathway: chorismate biosynthesis (metabolic intermediate biosynthesis) in Hebeloma cylindrosporum.
